Pentose phosphate pathway in Rathayibacter tritici

Class: Carbohydrate degradation. Proteins placed by automatic annotation (unreviewed entries).

Sub-pathway: D-glyceraldehyde 3-phosphate and beta-D-fructose 6-phosphate from D-ribose 5-phosphate and D-xylulose 5-phosphate (non-oxidative stage)
Step 2 of 3: transaldolase (EC 2.2.1.2). Genes: tal (A6122_1251, A0A169BY76)
  D-sedoheptulose 7-phosphate + D-glyceraldehyde 3-phosphate = D-erythrose 4-phosphate + beta-D-fructose 6-phosphate [RHEA:17053]

Sub-pathway: D-ribulose 5-phosphate from D-glucose 6-phosphate (oxidative stage)
Step 1 of 3: glucose-6-phosphate dehydrogenase (NADP(+)) (EC 1.1.1.49); glucose-6-phosphate dehydrogenase [NAD(P)(+)] (EC 1.1.1.363). Genes: zwf (A6122_0903, A0A160KR38), zwf (A6122_1094, A0A160KRL3), zwf (A6122_1249, A0A160KSA8)
  D-glucose 6-phosphate + NADP(+) = 6-phospho-D-glucono-1,5-lactone + NADPH + H(+) [RHEA:15841]
Step 2 of 3: 6-phosphogluconolactonase (EC 3.1.1.31). Genes: pgl (A6122_1247, A0A161JP07)
  6-phospho-D-glucono-1,5-lactone + H2O = 6-phospho-D-gluconate + H(+) [RHEA:12556]
Step 3 of 3: phosphogluconate dehydrogenase (NADP(+)-dependent, decarboxylating) (EC 1.1.1.44). Genes: A6122_0809 (A0A160KQY6)
  6-phospho-D-gluconate + NADP(+) = D-ribulose 5-phosphate + CO2 + NADPH [RHEA:10116]
